TCA cycle in Kushneria marisflavi SW32

Genome GCF_002157205.1 (Gammaproteobacteria); 14 of 16 orthologous groups present.

- GltA, Citrate synthase (COG0372; EC 2.3.3.16): B9H00_RS02145 (WP_086899274.1, 430 aa)
  oxaloacetate + acetyl-CoA + H2O = citrate + CoA + H(+)
- AcnA, Aconitase A (COG1048; EC 4.2.1.3): B9H00_RS08125 (WP_086900232.1, 648 aa), B9H00_RS12400 (WP_086900904.1, 912 aa)
  citrate = D-threo-isocitrate
- Icd, Isocitrate dehydrogenase (COG0538; EC 1.1.1.42): B9H00_RS14340 (WP_086901231.1, 420 aa)
  D-threo-isocitrate + NADP(+) = 2-oxoglutarate + CO2 + NADPH
- IcdM, Isocitrate dehydrogenase (COG2838; EC 1.1.1.42): B9H00_RS10580 (WP_086900633.1, 745 aa)
  D-threo-isocitrate + NADP(+) = 2-oxoglutarate + CO2 + NADPH
- LeuB, Isocitrate dehydrogenase (COG0473; EC 1.1.1.42): B9H00_RS01665 (WP_086899191.1, 361 aa), B9H00_RS04440 (WP_086901697.1, 359 aa)
  D-threo-isocitrate + NADP(+) = 2-oxoglutarate + CO2 + NADPH
- SucA, 2-oxoglutarate dehydrogenase complex, dehydrogenase (E1) component (COG0567; EC 1.2.4.2): B9H00_RS02120 (WP_086899270.1, 947 aa)
  N(6)-[(R)-lipoyl]-L-lysyl-[protein] + 2-oxoglutarate + H(+) = N(6)-[(R)-S(8)-succinyldihydrolipoyl]-L-lysyl-[protein] + CO2
- SucD, Succinyl-CoA synthetase, alpha subunit (COG0074; EC 6.2.1.5): B9H00_RS02100 (WP_086899266.1, 290 aa)
  succinate + ATP + CoA = succinyl-CoA + ADP + phosphate
- SucC, Succinyl-CoA synthetase, beta subunit (COG0045; EC 6.2.1.5): B9H00_RS02105 (WP_086899267.1, 388 aa)
  succinate + ATP + CoA = succinyl-CoA + ADP + phosphate
- SdhA, Succinate dehydrogenase, flavoprotein subunit (COG1053; EC 1.3.5.1): B9H00_RS02130 (WP_086899271.1, 590 aa)
  a quinone + succinate = fumarate + a quinol
- SdhB/FrdB, Succinate dehydrogenase, Fe-S protein subunit (COG0479; EC 1.3.5.1): B9H00_RS02125 (WP_086623473.1, 236 aa)
  a quinone + succinate = fumarate + a quinol
- TtdA, Fumarate hydratase class I, N-terminal domain (COG1951; EC 4.2.1.2): B9H00_RS06140 (WP_086899910.1, 500 aa)
  (S)-malate = fumarate + H2O
- FumA, Fumarate hydratase class I, C-terminal domain (COG1838; EC 4.2.1.2): B9H00_RS06140 (WP_086899910.1, 500 aa)
  (S)-malate = fumarate + H2O
- FumC, Fumarase hydratase, class II (COG0114; EC 4.2.1.2): B9H00_RS15990 (WP_086901492.1, 459 aa)
  (S)-malate = fumarate + H2O
- AllD, Malate dehydrogenase (COG2055; EC 1.1.1.37): B9H00_RS09000 (WP_086621247.1, 255 aa), B9H00_RS15720 (WP_086901444.1, 340 aa)
  (S)-malate + NAD(+) = oxaloacetate + NADH + H(+)
Not found in this genome: AcnB (COG1049), Mdh (COG0039)
